Mycolic acid biosynthesis in Streptomyces paromomycinus

Class: Lipid metabolism. Proteins placed by automatic annotation (unreviewed entries).

Member: enoyl-[acyl-carrier-protein] reductase (NADH) (EC 1.3.1.9). Genes: GKJPGBOP_06548 (A0A401WBW1)
  a 2,3-saturated acyl-[ACP] + NAD(+) = a (2E)-enoyl-[ACP] + NADH + H(+) [RHEA:10240]
